# Amino acid metabolism > degradation

Organism: Lotus japonicus
Source: MapMan bin assignment (PLAZA 5.0)

Amino acid metabolism > degradation > arginine (8):
- Lj3g0002034
- Lj3g0008609
- Lj3g0012371
- Lj3g0015076
- Lj6g0012918
- Lj6g0025800
- Lj6g0026097
- LjContig00564g0012926

Amino acid metabolism > degradation > gamma-aminobutyrate (GABA) (4):
- Lj3g0000609
- Lj3g0005942
- Lj3g0023142
- Lj3g0027689

Amino acid metabolism > degradation > proline (3):
Lj1g0011783 Lj2g0003797 Lj4g0024401

Amino acid metabolism > degradation > lysine (4):
Lj2g0000105, Lj2g0009312, Lj4g0026986, Lj6g0012993

Amino acid metabolism > degradation > threonine (5):
Lj1g0002909, Lj1g0008177, Lj1g0014796, Lj5g0023234, Lj5g0024997

Amino acid metabolism > degradation > cysteine (5):
- Lj1g0016687
- Lj3g0014239
- Lj3g0022741
- Lj5g0011141
- LjContig00272g0024686

Amino acid metabolism > degradation > branched-chain amino acid (24):
Lj1g0013209, Lj1g0013291, Lj1g0016090, Lj1g0024399, Lj1g0025744, Lj2g0023341, Lj3g0004956, Lj3g0004977, Lj3g0007796, Lj3g0021237, Lj3g0021477, Lj3g0021835, Lj4g0005647, Lj4g0009971, Lj4g0014003, Lj4g0016203, Lj4g0020015, Lj4g0021722, Lj5g0010820, Lj5g0011513, Lj5g0021789, Lj6g0017297, Lj6g0022552, Lj6g0025328

Amino acid metabolism > degradation > aromatic amino acid (10):
- Lj3g0015312
- Lj3g0019001
- Lj3g0021181
- Lj3g0024569
- Lj3g0024640
- Lj3g0024753
- Lj3g0026391
- Lj4g0015462
- Lj6g0010206
- Lj6g0015557

Amino acid metabolism > degradation > methionine (1):
- Lj5g0005738

Identifier: 4.2
Parent bin: Amino acid metabolism
Child terms with annotated genes: Amino acid metabolism > degradation > arginine (8); Amino acid metabolism > degradation > gamma-aminobutyrate (GABA) (4); Amino acid metabolism > degradation > proline (3); Amino acid metabolism > degradation > lysine (4); Amino acid metabolism > degradation > threonine (5); Amino acid metabolism > degradation > cysteine (5); Amino acid metabolism > degradation > branched-chain amino acid (24); Amino acid metabolism > degradation > aromatic amino acid (10); Amino acid metabolism > degradation > methionine (1)
